Organism: Anaeromyxobacter diazotrophicus. Proteins placed by automatic annotation (unreviewed entries).

Sub-pathway: phosphatidylethanolamine from CDP-diacylglycerol
Step 2 of 2: phosphatidylserine decarboxylase (EC 4.1.1.65). Genes: psd (AMYX_19280, A0A7I9VMH1)
  a 1,2-diacyl-sn-glycero-3-phospho-L-serine + H(+) = a 1,2-diacyl-sn-glycero-3-phosphoethanolamine + CO2 [RHEA:20828]

Pathway: phosphatidylethanolamine biosynthesis (phospholipid metabolism) in Anaeromyxobacter diazotrophicus.
